A KEGG organism pathway
Organism: Streptomyces nigrescens (Prokaryotes > Bacteria > Actinomycetota > Streptomyces)
Derived from the reference map by orthology, which does not show that the pathway is active here.

Reaction sequence 1:
1. 5-Phospho-alpha-D-ribose 1-diphosphate <=> 1-(5-Phospho-D-ribosyl)-ATP. 1-(5-Phospho-D-ribosyl)-ATP + Diphosphate <=> ATP + 5-Phospho-alpha-D-ribose 1-diphosphate (R01071, EC 2.4.2.17). Catalysed by ATP phosphoribosyltransferase: hisG (HEK616_21380).
2. 1-(5-Phospho-D-ribosyl)-ATP => Phosphoribosyl-AMP. 1-(5-Phospho-D-ribosyl)-ATP + H2O <=> Phosphoribosyl-AMP + Diphosphate (R04035, EC 3.6.1.31). Catalysed by phosphoribosyl-ATP pyrophosphohydrolase: hisE (HEK616_21370).
3. Phosphoribosyl-AMP => 5-(5-Phospho-D-ribosylaminoformimino)-1-(5-phosphoribosyl)-imidazole-4-carboxamide. Phosphoribosyl-AMP + H2O <=> 5-(5-Phospho-D-ribosylaminoformimino)-1-(5-phosphoribosyl)-imidazole-4-carboxamide (R04037, EC 3.5.4.19). Catalysed by phosphoribosyl-AMP cyclohydrolase: hisI (HEK616_14600).
4. 5-(5-Phospho-D-ribosylaminoformimino)-1-(5-phosphoribosyl)-imidazole-4-carboxamide <=> N-(5'-Phospho-D-1'-ribulosylformimino)-5-amino-1-(5''-phospho-D-ribosyl)-4-imidazolecarboxamide (R04640, EC 5.3.1.16). Catalysed by phosphoribosyl isomerase A: priA_1 (HEK616_14510).
5. N-(5'-Phospho-D-1'-ribulosylformimino)-5-amino-1-(5''-phospho-D-ribosyl)-4-imidazolecarboxamide => D-erythro-1-(Imidazol-4-yl)glycerol 3-phosphate. N-(5'-Phospho-D-1'-ribulosylformimino)-5-amino-1-(5''-phospho-D-ribosyl)-4-imidazolecarboxamide + L-Glutamine <=> D-erythro-1-(Imidazol-4-yl)glycerol 3-phosphate + 1-(5'-Phosphoribosyl)-5-amino-4-imidazolecarboxamide + L-Glutamate (R04558, EC 4.3.2.10). Catalysed by imidazole glycerol-phosphate synthase subunit HisF: hisF (HEK616_14530); imidazole glycerol-phosphate synthase subunit HisH: hisH (HEK616_14500).
6. D-erythro-1-(Imidazol-4-yl)glycerol 3-phosphate => 3-(Imidazol-4-yl)-2-oxopropyl phosphate. D-erythro-1-(Imidazol-4-yl)glycerol 3-phosphate <=> 3-(Imidazol-4-yl)-2-oxopropyl phosphate + H2O (R03457, EC 4.2.1.19). Catalysed by imidazoleglycerol-phosphate dehydratase: hisB (HEK616_14480).
7. 3-(Imidazol-4-yl)-2-oxopropyl phosphate <=> L-Histidinol phosphate. L-Histidinol phosphate + 2-Oxoglutarate <=> 3-(Imidazol-4-yl)-2-oxopropyl phosphate + L-Glutamate (R03243, EC 2.6.1.9). Catalysed by histidinol-phosphate aminotransferase: pat (HEK616_69040), hisC (HEK616_14470), HEK616_16170.
8. L-Histidinol phosphate => L-Histidinol. L-Histidinol phosphate + H2O <=> L-Histidinol + Orthophosphate (R03013, EC 3.1.3.15). Catalysed by histidinol-phosphatase: hisN (HEK616_58480).
9. L-Histidinol => L-Histidinal. L-Histidinol + NAD+ <=> L-Histidinal + NADH + H+ (R03012, EC 1.1.1.23). Catalysed by histidinol dehydrogenase: hisD (HEK616_14460).
10. L-Histidinal => L-Histidine. L-Histidinal + H2O + NAD+ <=> L-Histidine + NADH + H+ (R01163, EC 1.1.1.23). Catalysed by histidinol dehydrogenase: hisD.

Reaction sequence 2 (genes listed for only part of it):
1. L-Histidine => Urocanate. L-Histidine <=> Urocanate + Ammonia (R01168, EC 4.3.1.3). Catalysed by histidine ammonia-lyase: hutH_1 (HEK616_02900), hutH_2 (HEK616_60810).
2. Urocanate => 4-Imidazolone-5-propanoate. 4-Imidazolone-5-propanoate <=> Urocanate + H2O (R02914, EC 4.2.1.49). Catalysed by urocanate hydratase: hutU_1 (HEK616_02990), hutU_2 (HEK616_27410).
3. 4-Imidazolone-5-propanoate => N-Formimino-L-glutamate. 4-Imidazolone-5-propanoate + H2O <=> N-Formimino-L-glutamate (R02288, EC 3.5.2.7). Catalysed by imidazolonepropionase: hutI (HEK616_03020).
4. N-Formimino-L-glutamate => N-Formyl-L-glutamate. Reaction R02286. No gene is listed for this step.
5. N-Formyl-L-glutamate => L-Glutamate. Reaction R00525. No gene is listed for this step.
- Alternative to steps 4-5: N-Formimino-L-glutamate => L-Glutamate. N-Formimino-L-glutamate + H2O <=> L-Glutamate + Formamide (R02285, EC 3.5.3.8). Catalysed by formiminoglutamase: hutG (HEK616_27400).

Reaction sequence 3 (genes listed for only part of it):
1. L-Glutamate + L-Cysteine => gamma-L-Glutamyl-L-cysteine. ATP + L-Glutamate + L-Cysteine <=> ADP + Orthophosphate + gamma-L-Glutamyl-L-cysteine (R00894, EC 6.3.2.2). Catalysed by glutamate---cysteine ligase: egtA (HEK616_44620).
2. New starting compound: L-Histidine => Hercynine. L-Histidine + 3 S-Adenosyl-L-methionine + H+ <=> Hercynine + 3 S-Adenosyl-L-homocysteine (R01169, EC 2.1.1.44). Catalysed by L-histidine Nalpha-methyltransferase: egtD (HEK616_44650).
3. gamma-L-Glutamyl-L-cysteine + Hercynine => gamma-L-Glutamyl-S-(hercyn-2-yl)-L-cysteine S-oxide. Hercynine + gamma-L-Glutamyl-L-cysteine + Oxygen <=> gamma-L-Glutamyl-S-(hercyn-2-yl)-L-cysteine S-oxide + H2O (R11013, EC 1.14.99.50). Catalysed by gamma-glutamyl hercynylcysteine S-oxide synthase: egtB (HEK616_44630).
4. gamma-L-Glutamyl-S-(hercyn-2-yl)-L-cysteine S-oxide => S-(Hercyn-2-yl)-L-cysteine S-oxide. gamma-L-Glutamyl-S-(hercyn-2-yl)-L-cysteine S-oxide + H2O <=> S-(Hercyn-2-yl)-L-cysteine S-oxide + L-Glutamate (R11021, EC 3.5.1.118). Catalysed by gamma-glutamyl hercynylcysteine S-oxide hydrolase: egtC (HEK616_44640).
5. S-(Hercyn-2-yl)-L-cysteine S-oxide => Ergothioneine. Reaction R11023. No gene is listed for this step.

Further reactions:
- Imidazole-4-acetaldehyde => Imidazole-4-acetate. Imidazole-4-acetaldehyde + NAD+ + H2O <=> Imidazole-4-acetate + NADH + H+ (R04065, EC 1.2.1.3). Catalysed by aldehyde dehydrogenase (NAD+): HEK616_61070, HEK616_66140, HEK616_11690, HEK616_18110, HEK616_27900.
- N-Methylhistamine => Methylimidazole acetaldehyde. N-Methylhistamine + H2O + Oxygen <=> Methylimidazole acetaldehyde + Ammonia + Hydrogen peroxide (R04674, EC 1.4.3.4). Catalysed by monoamine oxidase: HEK616_28270, aofH (HEK616_32120), HEK616_33680.

This pathway is Histidine metabolism - Streptomyces nigrescens.
KEGG pathway snig00340
Class: Metabolism > Amino acid metabolism

Modules complete in this genome:
- Histidine biosynthesis, PRPP => histidine (M00026)
- Histidine degradation, histidine => N-formiminoglutamate => glutamate (M00045)
